Phosphatidylethanolamine biosynthesis in Helicobacter acinonychis str. Sheeba

Class: Phospholipid metabolism. Proteins placed by automatic annotation (unreviewed entries).

Other members. Genes: psd (Hac_0198, Q17Z77)
